Organism: Xenopus tropicalis

Receptors in cell-cell communication lists:
1. adam11: listed by ConnectomeDB2025; inferred from the human pair; PMID 18974846
2. adam22: listed by ConnectomeDB2025; inferred from the human pair; PMID 18974846, 20220021
3. adam23: listed by ConnectomeDB2025; inferred from the human pair; PMID 18974846, 20220021, 22405860, 38194969

Ligand: lgi1